Trans-cinnamate biosynthesis in Gossypium laxum

Class: Phenylpropanoid metabolism. Proteins placed by automatic annotation (unreviewed entries).

Sub-pathway: trans-cinnamate from L-phenylalanine
Step 1 of 1: phenylalanine ammonia-lyase (EC 4.3.1.24); phenylalanine/tyrosine ammonia-lyase (EC 4.3.1.25). Genes: Golax_012447 (A0A7J8ZP73), Golax_009456 (A0A7J9ADP7), Golax_003412 (A0A7J9AFH5), Golax_022215 (A0A7J9ANI0)
  L-phenylalanine = (E)-cinnamate + NH4(+) [RHEA:21384]
